Organism: Euzebyella marina. Proteins placed by automatic annotation (unreviewed entries).

Sub-pathway: sirohydrochlorin from precorrin-2
Step 1 of 1: precorrin-2 dehydrogenase (EC 1.3.1.76). Genes: D1013_03560 (A0A3G2L2N3)
  precorrin-2 + NAD(+) = sirohydrochlorin + NADH + 2 H(+) [RHEA:15613]

Pathway: siroheme biosynthesis (porphyrin-containing compound metabolism) in Euzebyella marina.
